L-proline biosynthesis in Pandoraea eparura

Class: Amino-acid biosynthesis. Proteins placed by automatic annotation (unreviewed entries).

Sub-pathway: L-glutamate 5-semialdehyde from L-glutamate
Step 1 of 2: glutamate 5-kinase (EC 2.7.2.11). Genes: proB (PEP31012_00757, A0A5E4SFG1)
  L-glutamate + ATP = L-glutamyl 5-phosphate + ADP [RHEA:14877]
Step 2 of 2: glutamate-5-semialdehyde dehydrogenase (EC 1.2.1.41). Genes: proA (PEP31012_00706, A0A5E4SDV7)
  L-glutamate 5-semialdehyde + phosphate + NADP(+) = L-glutamyl 5-phosphate + NADPH + H(+) [RHEA:19541]

Sub-pathway: L-proline from L-glutamate 5-semialdehyde
Step 1 of 1: pyrroline-5-carboxylate reductase (EC 1.5.1.2). Genes: proC (PEP31012_00391, A0A5E4RTS8)
  L-proline + NAD(+) = (S)-1-pyrroline-5-carboxylate + NADH + 2 H(+) [RHEA:14105]
  L-proline + NADP(+) = (S)-1-pyrroline-5-carboxylate + NADPH + 2 H(+) [RHEA:14109]

Not placed at a step:
Other members. Genes: rocD2 (PEP31012_00181, A0A5E4RHA0)
